MapMan bin: Lipid metabolism > lipid droplet-associated activities > associated factor (OBAP)
Species: Chara braunii
Database: MapMan bin assignment (PLAZA 5.0)
Identifier: 5.9.7
Parent bin: Lipid metabolism > lipid droplet-associated activities

Genes assigned to this bin (2):
- CBR_g39370
- CBR_g67200
